AGORA2 Clostridiales incertae sedis nov ERR2221367: Reactions with no subsystem
Organism: Clostridiales incertae sedis nov ERR2221367
6 reactions and 6 genes.

reaction | equation | compartment | EC | gene rule | PMID
ATPS4r: ATP synthase (four protons for one ATP) | ADP [cytosol] + 4 H+ [extracellular space] + phosphate [cytosol] <=> ATP [cytosol] + H2O [cytosol] + 3 H+ [cytosol] | several | 3.6.3.14 | Clostridiales_incertae_sedis_nov_ERR2221367.RAST.CDS.914 or (Clostridiales_incertae_sedis_nov_ERR2221367.RAST.CDS.908 and Clostridiales_incertae_sedis_nov_ERR2221367.RAST.CDS.910 and Clostridiales_incertae_sedis_nov_ERR2221367.RAST.CDS.909) | -
NADH10: NADH dehydrogenase (menaquinone-8 & 0 protons) | H+ + Menaquinone 8 + NADH => Menaquinol 8 + NAD+ | cytosol | 1.6.5.3 | Clostridiales_incertae_sedis_nov_ERR2221367.RAST.CDS.2451 | -
NADH5: NADH dehydrogenase (ubiquinone-8 ) | H+ + NADH + Ubiquinone-8 => NAD+ + Ubiquinol-8 | cytosol | 1.6.5.3 | Clostridiales_incertae_sedis_nov_ERR2221367.RAST.CDS.2451 | -
NADH6: NADH dehydrogenase (ubiquinone-8 & 3.5 protons) | 4.5 H+ [cytosol] + NADH [cytosol] + Ubiquinone-8 [cytosol] => 3.5 H+ [extracellular space] + NAD+ [cytosol] + Ubiquinol-8 [cytosol] | several | 1.6.5.3 | Clostridiales_incertae_sedis_nov_ERR2221367.RAST.CDS.3981 | -
NADH9: NADH dehydrogenase (demethylmenaquinone-8 & 0 protons) | 2-Demethylmenaquinone 8 + H+ + NADH => 2-Demethylmenaquinol 8 + NAD+ | cytosol | 1.6.5.3 | Clostridiales_incertae_sedis_nov_ERR2221367.RAST.CDS.2451 | -
bio1 | 0.0071953 10-Formyltetrahydrofolate + 0.0071953 2-Demethylmenaquinone 8 + 0.0071953 5-Methyltetrahydrofolate + 0.0071953 acyl carrier protein + 0.0030956 Peptidoglycan polymer (n subunits) + 0.0071953 Adenosylcobalamin + 0.26756 L-alanine + 0.0071953 S-Adenosyl-L-methionine + 0.1934 L-arginine + 0.14833 L-asparagine + 0.14833 L-aspartate + 41.2914 ATP + 0.0071953 Biotin + 0.0071953 calcium(2+) + 0.0071953 Chloride + 0.025117 cardiolipin (tetraoctadecanoyl, n-C18:0) + 0.0071953 CoA + 0.0071953 Co2+ + 0.026124 CTP + 0.0071953 Cu2+ + 0.056954 L-cysteine + 0.014615 dATP + 0.01226 dCTP + 0.01226 dGTP + DNA replication + 0.014615 dTTP + 0.0071953 FAD + 0.0071953 Fe2+ + 0.0071953 Fe3+ + 0.0071953 FMN + 0.261 L-glutamine + 0.261 L-glutamate + 0.40933 Glycine + 0.0030956 glycerol teichoic acid (n=45), linked, unsubstituted + 0.0030956 glycerol teichoic acid (n=45), linked, D-ala substituted + 0.0030956 glycerol teichoic acid (n=45), linked, glucose substituted + 0.0071953 Reduced glutathione + 0.042403 GTP + 41.257 H+ + 0.081948 L-histidine + 0.27043 L-isoleucine + 0.0071953 potassium + 0.34746 L-leucine + 0.3237 L-lysine + 0.1135 L-methionine + 0.0071953 magnesium + 0.0071953 Mn2+ + 0.0071953 Menaquinone 8 + 0.0071953 NAD+ + 0.0071953 NADP+ + 0.025117 phosphatidylethanolamine (dioctadecanoyl, n-C18:0) + 0.025117 Phosphatidylglycerol (dioctadecanoyl, n-C18:0) + 0.17619 L-phenylalanine + 0.0071953 Protoheme + 0.16103 L-proline + Protein biosynthesis + 0.0071953 Putrescine + 0.0071953 Pyridoxal 5-phosphate + 0.0071953 Ubiquinone-8 + 0.0071953 Riboflavin + RNA transcription + 0.21675 L-serine + 0.0071953 Siroheme + 0.0071953 sulfate + 0.0071953 Spermidine + 0.0030956 Stearoyllipoteichoic acid (n=24), linked, unsubstituted + 0.0030956 Stearoyllipoteichoic acid (n=24), linked, N-acetyl-D-glucosamine + 0.0030956 Stearoyllipoteichoic acid (n=24), linked, D-alanine substituted + 0.0030956 Stearoyllipoteichoic acid (n=24), linked, glucose substituted + 0.0030956 minor teichoic acid (acetylgalactosamine glucose phosphate, n=30) + 0.0071953 5,6,7,8-Tetrahydrofolate + 0.0071953 Thiamine diphosphate + 0.18684 L-threonine + 0.054496 L-tryptophan + 0.11104 L-tyrosine + 0.0071953 UDP-N-acetyl-alpha-D-glucosamine(2-) + 0.0030956 Undecaprenyl diphosphate + 0.028225 UTP + 0.30772 L-valine + 0.0071953 Zinc => 0.012382 Peptidoglycan polymer (n-1 subunits) + 41.257 ADP + 0.0071953 apoprotein + Produced biomass + 0.0071953 Cobinamide + 0.0071953 5,6-Dimethylbenzimidazole + 45.354 H2O + 41.2498 phosphate + 0.1849 Diphosphate | cytosol | - | - | -